L-threonine biosynthesis in Chlorogloeopsis fritschii PCC 6912

Class: Amino-acid biosynthesis. Proteins placed by automatic annotation (unreviewed entries).

Sub-pathway: L-threonine from L-aspartate
Step 1 of 5: aspartate kinase (EC 2.7.2.4). Genes: PCC6912_62990 (A0A3S1F7I5)
  L-aspartate + ATP = 4-phospho-L-aspartate + ADP [RHEA:23776]
Step 2 of 5: aspartate-semialdehyde dehydrogenase (EC 1.2.1.11). Genes: asd (PCC6912_28790, A0A3S1FL72)
  L-aspartate 4-semialdehyde + phosphate + NADP(+) = 4-phospho-L-aspartate + NADPH + H(+) [RHEA:24284]
Step 3 of 5: homoserine dehydrogenase (EC 1.1.1.3). Genes: thrA (PCC6912_62000, A0A433MWV4)
  L-homoserine + NADP(+) = L-aspartate 4-semialdehyde + NADPH + H(+) [RHEA:15761]
Step 4 of 5: homoserine kinase (EC 2.7.1.39). Genes: thrB (PCC6912_58070, A0A433MY86)
  L-homoserine + ATP = O-phospho-L-homoserine + ADP + H(+) [RHEA:13985]
Step 5 of 5: threonine synthase (EC 4.2.3.1). Genes: thrC (PCC6912_06810, A0A3S0Y115), thrC (PCC6912_64120, A0A3S1A8G8)
  O-phospho-L-homoserine + H2O = L-threonine + phosphate [RHEA:10840]
